One subsystem of AGORA2 Raoultella ornithinolytica 2 156 04 S1 C1, a genome-scale metabolic model of Raoultella ornithinolytica 2 156 04 S1 C1, version 2.01: 21 reactions and 18 genes.

reaction | equation | compartment | EC | gene rule | PMID
Amylomaltase (maltotriose) | Maltose + maltotriose → D-glucose + Maltotetraose | cytosol | 2.4.1.25 | AB00_RS04370 | -
beta-glucosidase (methyl-alpha-D-glucoside) | H2O + alpha-Methyl-D-glucoside ⇌ D-glucose + methanol | cytosol | 3.2.1.21 | AB00_RS13020 or AB00_RS20820 or AB00_RS16050 | -
beta-glucosidase | H2O + beta-Methylglucoside ⇌ D-glucose + methanol | cytosol | 3.2.1.21 | AB00_RS13020 or AB00_RS20820 or AB00_RS16050 | -
Amylomaltase (maltotetraose) | Maltose + Maltotetraose → D-glucose + maltopentaose | cytosol | 2.4.1.25 | AB00_RS04370 | -
Amylomaltase (maltopentaose) | Maltose + maltopentaose → D-glucose + Maltohexaose | cytosol | 2.4.1.25 | AB00_RS04370 | -
Amylomaltase (maltohexaose) | Maltose + Maltohexaose → D-glucose + maltoheptaose | cytosol | 2.4.1.25 | AB00_RS04370 | -
Maltodextrin phosphorylase (maltoheptaose) | maltoheptaose + phosphate ⇌ D-Glucose 1-phosphate + Maltohexaose | cytosol | 2.4.1.1 | AB00_RS04365 | -
Maltodextrin phosphorylase (maltopentaose) | maltopentaose + phosphate ⇌ D-Glucose 1-phosphate + Maltotetraose | cytosol | 2.4.1.1 | AB00_RS04365 | -
Maltodextrin phosphorylase (maltohexaose) | Maltohexaose + phosphate ⇌ D-Glucose 1-phosphate + maltopentaose | cytosol | 2.4.1.1 | AB00_RS04365 | -
1,4-beta-D-Glucan glucohydrolase | cellobiose + H2O → 2 D-glucose | cytosol | 3.2.1.21 | AB00_RS16050 or AB00_RS13020 or AB00_RS20820 | -
beta-fructofuranosidase | H2O + Sucrose 6-phosphate → D-Fructose + D-Glucose 6-phosphate | cytosol | 3.2.1.26 | - | -
alpha,alpha-trehalose-phosphate synthase (UDP-forming) | D-Glucose 6-phosphate + UDPglucose → H+ + alpha,alpha-Trehalose 6-phosphate + UDP | cytosol | 2.4.1.15 | AB00_RS18205 | -
trehalose-6-phosphate hydrolase | H2O + alpha,alpha-Trehalose 6-phosphate → D-Glucose 6-phosphate + D-glucose | cytosol | 3.2.1.93 | AB00_RS00265 | -
trehalose-phosphatase | H2O + alpha,alpha-Trehalose 6-phosphate → phosphate + Trehalose | cytosol | 3.1.3.12 | AB00_RS18210 | -
Alpha, Alpha-Trehalase | H2O + Trehalose → 2 D-glucose | cytosol | 3.2.1.28 | AB00_RS17665 or AB00_RS03885 | -
glycogen synthase (ADPGlc) | ADP alpha-D-glucoside(2-) → ADP + Glycogen + H+ | cytosol | 2.4.1.21 | AB00_RS04330 | -
glycogen phosphorylase | Glycogen + phosphate → D-Glucose 1-phosphate | cytosol | - | AB00_RS04365 or AB00_RS04335 | -
Alpha-Glucosidase | H2O + Maltose → 2 D-glucose | cytosol | 3.2.1.20 | AB00_RS19220 or AB00_RS21730 | -
maltose-6-phosphate hydrolase | H2O + Maltose 6-phosphate → D-Glucose 6-phosphate + D-glucose | cytosol | 3.2.1.122 | AB00_RS03205 or AB00_RS02860 | -
maltose O-acetyltransferase | Acetyl-CoA + Maltose ⇌ Acetyl-maltose + CoA | cytosol | 2.3.1.79 | AB00_RS21260 | -
UDPglucose Pyrophosphohydrolase | H2O + UDPglucose → D-Glucose 1-phosphate + 2 H+ + UMP | cytosol | 3.6.1.45, 3.6.1.8, 3.6.1.9 | AB00_RS21165 | -

Genes: AB00_RS04370, AB00_RS16050, AB00_RS13020, AB00_RS20820, AB00_RS04365, AB00_RS04335, AB00_RS04330, AB00_RS19220, AB00_RS21730, AB00_RS03205, AB00_RS02860, AB00_RS21260, AB00_RS00265, AB00_RS18210, AB00_RS18205, AB00_RS17665, AB00_RS03885, AB00_RS21165

Subsystem: Starch and sucrose metabolism